Protein translocation > peroxisome > importomer translocation system > receptor monoubiquitination system > ubiquitin ligase component Pex12
Calamus simplicifolius, MapMan bin assignment (PLAZA 5.0)

Identifier: 23.4.1.3.2
Parent bin: Protein translocation > peroxisome > importomer translocation system > receptor monoubiquitination system

Genes assigned to this bin (1):
- CALSI_Maker00034605
